Organism: Chitinivibrio alkaliphilus ACht1. Proteins placed by automatic annotation (unreviewed entries).

Member: UDP-glucose 4-epimerase (EC 5.1.3.2). Genes: CALK_0772 (U7DB07)
  UDP-alpha-D-glucose = UDP-alpha-D-galactose [RHEA:22168]

Pathway: galactose metabolism (carbohydrate metabolism) in Chitinivibrio alkaliphilus ACht1.
